Purine metabolism - Nitrogeniibacter mangrovi
KEGG pathway azq00230
Organism: Nitrogeniibacter mangrovi (Prokaryotes > Bacteria > Betaproteobacteria > Nitrogeniibacter)
The steps and any description are KEGG's general ones. This genome's genes are matched to them by orthology.
Class: Metabolism > Nucleotide metabolism

De novo purine biosynthesis, PRPP + glutamine => IMP (module M00048, complete in this genome):
Step 1: 5-Phospho-alpha-D-ribose 1-diphosphate + L-Glutamine => 5-Phosphoribosylamine. 5-Phosphoribosylamine + Diphosphate + L-Glutamate <=> L-Glutamine + 5-Phospho-alpha-D-ribose 1-diphosphate + H2O (R01072, EC 2.4.2.14). Catalysed by amidophosphoribosyltransferase: purF (G3580_11350).
Step 2: 5-Phosphoribosylamine => 5'-Phosphoribosylglycinamide. ATP + 5-Phosphoribosylamine + Glycine <=> ADP + Orthophosphate + 5'-Phosphoribosylglycinamide (R04144, EC 6.3.4.13). Catalysed by phosphoribosylamine---glycine ligase: purD (G3580_05495).
Step 3: 5'-Phosphoribosylglycinamide => 5'-Phosphoribosyl-N-formylglycinamide. 10-Formyltetrahydrofolate + 5'-Phosphoribosylglycinamide <=> Tetrahydrofolate + 5'-Phosphoribosyl-N-formylglycinamide (R04325, EC 2.1.2.2). Catalysed by phosphoribosylglycinamide formyltransferase 1: G3580_11990. Alternatively: Formate + ATP + 5'-Phosphoribosylglycinamide <=> ADP + Orthophosphate + 5'-Phosphoribosyl-N-formylglycinamide (R06974, EC 6.3.1.21). Catalysed by phosphoribosylglycinamide formyltransferase 2: purT (G3580_12410).
Step 4: 5'-Phosphoribosyl-N-formylglycinamide => 2-(Formamido)-N1-(5'-phosphoribosyl)acetamidine. ATP + 5'-Phosphoribosyl-N-formylglycinamide + L-Glutamine + H2O <=> ADP + Orthophosphate + 2-(Formamido)-N1-(5'-phosphoribosyl)acetamidine + L-Glutamate (R04463, EC 6.3.5.3). Catalysed by phosphoribosylformylglycinamidine synthase: purL (G3580_09600).
Step 5: 2-(Formamido)-N1-(5'-phosphoribosyl)acetamidine => Aminoimidazole ribotide. ATP + 2-(Formamido)-N1-(5'-phosphoribosyl)acetamidine <=> ADP + Orthophosphate + Aminoimidazole ribotide (R04208, EC 6.3.3.1). Catalysed by phosphoribosylformylglycinamidine cyclo-ligase: purM (G3580_12900).
Step 6: Aminoimidazole ribotide => 5-Carboxyamino-1-(5-phospho-D-ribosyl)imidazole. ATP + Aminoimidazole ribotide + HCO3- <=> ADP + Orthophosphate + 5-Carboxyamino-1-(5-phospho-D-ribosyl)imidazole (R07404, EC 6.3.4.18). Catalysed by 5-(carboxyamino)imidazole ribonucleotide synthase: G3580_13740.
Step 7: 5-Carboxyamino-1-(5-phospho-D-ribosyl)imidazole <=> 1-(5-Phospho-D-ribosyl)-5-amino-4-imidazolecarboxylate (R07405, EC 5.4.99.18). Catalysed by 5-(carboxyamino)imidazole ribonucleotide mutase: purE (G3580_13745).
Step 8: 1-(5-Phospho-D-ribosyl)-5-amino-4-imidazolecarboxylate <=> 1-(5'-Phosphoribosyl)-5-amino-4-(N-succinocarboxamide)-imidazole. ATP + 1-(5-Phospho-D-ribosyl)-5-amino-4-imidazolecarboxylate + L-Aspartate <=> ADP + Orthophosphate + 1-(5'-Phosphoribosyl)-5-amino-4-(N-succinocarboxamide)-imidazole (R04591, EC 6.3.2.6). Catalysed by phosphoribosylaminoimidazole-succinocarboxamide synthase: G3580_05595.
Step 9: 1-(5'-Phosphoribosyl)-5-amino-4-(N-succinocarboxamide)-imidazole <=> 1-(5'-Phosphoribosyl)-5-amino-4-imidazolecarboxamide. 1-(5'-Phosphoribosyl)-5-amino-4-(N-succinocarboxamide)-imidazole <=> Fumarate + 1-(5'-Phosphoribosyl)-5-amino-4-imidazolecarboxamide (R04559, EC 4.3.2.2). Catalysed by adenylosuccinate lyase: purB (G3580_14675).
Step 10: 1-(5'-Phosphoribosyl)-5-amino-4-imidazolecarboxamide => 1-(5'-Phosphoribosyl)-5-formamido-4-imidazolecarboxamide. 10-Formyltetrahydrofolate + 1-(5'-Phosphoribosyl)-5-amino-4-imidazolecarboxamide <=> Tetrahydrofolate + 1-(5'-Phosphoribosyl)-5-formamido-4-imidazolecarboxamide (R04560, EC 2.1.2.3). Catalysed by phosphoribosylaminoimidazolecarboxamide formyltransferase / IMP cyclohydrolase: purH (G3580_05500).
Step 11: 1-(5'-Phosphoribosyl)-5-formamido-4-imidazolecarboxamide <=> IMP. IMP + H2O <=> 1-(5'-Phosphoribosyl)-5-formamido-4-imidazolecarboxamide (R01127, EC 3.5.4.10). Catalysed by phosphoribosylaminoimidazolecarboxamide formyltransferase / IMP cyclohydrolase: purH.

Guanine ribonucleotide biosynthesis, IMP => GDP,GTP (module M00050, complete in this genome):
Step 1: IMP => Xanthosine 5'-phosphate. IMP + NAD+ + H2O <=> Xanthosine 5'-phosphate + NADH + H+ (R01130, EC 1.1.1.205). Catalysed by IMP dehydrogenase: guaB (G3580_10100).
Step 2: Xanthosine 5'-phosphate => GMP. ATP + Xanthosine 5'-phosphate + Ammonia <=> AMP + Diphosphate + GMP (R01230, EC 6.3.5.2). Catalysed by GMP synthase (glutamine-hydrolysing): G3580_19540, guaA (G3580_10095). Alternatively: ATP + Xanthosine 5'-phosphate + L-Glutamine + H2O <=> AMP + Diphosphate + GMP + L-Glutamate (R01231, EC 6.3.5.2). Catalysed by GMP synthase (glutamine-hydrolysing): G3580_19540, guaA.
Step 3: GMP <=> GDP. ATP + GMP <=> ADP + GDP (R00332, EC 2.7.4.8). Catalysed by guanylate kinase: gmk (G3580_18635).
Step 4: GDP <=> GTP. ATP + GDP <=> ADP + GTP (R00330, EC 2.7.4.6). Catalysed by nucleoside-diphosphate kinase: ndk (G3580_13700).

Adenine ribonucleotide biosynthesis, IMP => ADP,ATP (module M00049, complete in this genome):
Step 1: IMP => N6-(1,2-Dicarboxyethyl)-AMP. GTP + IMP + L-Aspartate <=> GDP + Orthophosphate + N6-(1,2-Dicarboxyethyl)-AMP (R01135, EC 6.3.4.4). Catalysed by adenylosuccinate synthase: G3580_13625.
Step 2: N6-(1,2-Dicarboxyethyl)-AMP => AMP. N6-(1,2-Dicarboxyethyl)-AMP <=> Fumarate + AMP (R01083, EC 4.3.2.2). Catalysed by adenylosuccinate lyase: purB.
Step 3: AMP <=> ADP. ATP + AMP <=> 2 ADP (R00127, EC 2.7.4.3). Catalysed by adenylate kinase: adk (G3580_11700).
Step 4: ADP <=> ATP. ATP + NDP <=> ADP + Nucleoside triphosphate (R00331, EC 2.7.4.6). Catalysed by nucleoside-diphosphate kinase: ndk.

Deoxyribonucleotide biosynthesis, ADP/GDP/CDP/UDP => dATP/dGTP/dCTP/dUTP (module M00053, complete in this genome):
Step 1: ADP => dADP. dADP + Thioredoxin disulfide + H2O <=> Thioredoxin + ADP (R02017, EC 1.17.4.1). Catalysed by ribonucleoside-diphosphate reductase alpha chain: G3580_08675, G3580_15065; ribonucleoside-diphosphate reductase beta chain: G3580_15060.
Step 2: dADP <=> dATP. ATP + dADP <=> ADP + dATP (R01137, EC 2.7.4.6). Catalysed by nucleoside-diphosphate kinase: ndk.
Step 3: New starting compound: GDP => dGDP. dGDP + Thioredoxin disulfide + H2O <=> GDP + Thioredoxin (R02019, EC 1.17.4.1). Catalysed by ribonucleoside-diphosphate reductase alpha chain: G3580_08675, G3580_15065; ribonucleoside-diphosphate reductase beta chain: G3580_15060.
Step 4: dGDP <=> dGTP. ATP + dGDP <=> ADP + dGTP (R01857, EC 2.7.4.6). Catalysed by nucleoside-diphosphate kinase: ndk.
Step 5: New starting compound: CDP => dCDP. dCDP + Thioredoxin disulfide + H2O <=> Thioredoxin + CDP (R02024, EC 1.17.4.1). Catalysed by ribonucleoside-diphosphate reductase alpha chain: G3580_08675, G3580_15065; ribonucleoside-diphosphate reductase beta chain: G3580_15060.
Step 6: dCDP => dCTP. ATP + dCDP <=> ADP + dCTP (R02326, EC 2.7.4.6). Catalysed by nucleoside-diphosphate kinase: ndk.
Step 7: New starting compound: UDP => dUDP. dUDP + Thioredoxin disulfide + H2O <=> Thioredoxin + UDP (R02018, EC 1.17.4.1). Catalysed by ribonucleoside-diphosphate reductase alpha chain: G3580_08675, G3580_15065; ribonucleoside-diphosphate reductase beta chain: G3580_15060.
Step 8: dUDP => dUTP. ATP + dUDP <=> ADP + dUTP (R02331, EC 2.7.4.6). Catalysed by nucleoside-diphosphate kinase: ndk.

Adenine ribonucleotide degradation, AMP => Urate (module M00958, partly present):
Step 1: AMP => IMP. Reaction R00181. No gene is listed for this step.
Step 2: IMP => Inosine. IMP + H2O <=> Inosine + Orthophosphate (R01126, EC 3.1.3.5). Catalysed by 5'-nucleotidase: G3580_00630; 5'/3'-nucleotidase: surE (G3580_10935).
Step 3: From the substrate of step 1: AMP => Adenosine. AMP + H2O <=> Adenosine + Orthophosphate (R00183, EC 3.1.3.5). Catalysed by 5'-nucleotidase: G3580_00630; 5'/3'-nucleotidase: surE.
Step 4: Adenosine => Inosine. Adenosine + H2O <=> Inosine + Ammonia (R01560, EC 3.5.4.4). Catalysed by purine-nucleoside/S-methyl-5'-thioadenosine phosphorylase / adenosine deaminase: pgeF (G3580_10750).
Step 5: Inosine <=> Hypoxanthine. Inosine + Orthophosphate <=> Hypoxanthine + alpha-D-Ribose 1-phosphate (R01863, EC 2.4.2.1). Catalysed by purine-nucleoside/S-methyl-5'-thioadenosine phosphorylase / adenosine deaminase: pgeF; purine/pyrimidine-nucleoside phosphorylase: G3580_11645.
Step 6: Hypoxanthine => Xanthine. Reaction R01768 or R01769. No gene is listed for this step.
Step 7: Xanthine => Urate. Reaction R02103 or R02107. No gene is listed for this step.

Guanine ribonucleotide degradation, GMP => Urate (module M00959, partly present):
Step 1: GMP => Guanosine. GMP + H2O <=> Guanosine + Orthophosphate (R01227, EC 3.1.3.5). Catalysed by 5'-nucleotidase: G3580_00630; 5'/3'-nucleotidase: surE.
Step 2: Guanosine <=> Guanine. Guanosine + Orthophosphate <=> Guanine + alpha-D-Ribose 1-phosphate (R02147, EC 2.4.2.1). Catalysed by purine-nucleoside/S-methyl-5'-thioadenosine phosphorylase / adenosine deaminase: pgeF; purine/pyrimidine-nucleoside phosphorylase: G3580_11645.
Step 3: Guanine => Xanthine. Reaction R01676. No gene is listed for this step.
Step 4: Xanthine => Urate. Reaction R02103 or R02107. No gene is listed for this step.

Further reactions:
D-Ribose 5-phosphate => 5-Phospho-alpha-D-ribose 1-diphosphate. ATP + D-Ribose 5-phosphate <=> AMP + 5-Phospho-alpha-D-ribose 1-diphosphate (R01049, EC 2.7.6.1). Catalysed by ribose-phosphate pyrophosphokinase: G3580_19165, G3580_15370, prs (G3580_16805).
1-(5'-Phosphoribosyl)-5-amino-4-imidazolecarboxamide <=> 5-Amino-4-imidazolecarboxyamide. 1-(5'-Phosphoribosyl)-5-amino-4-imidazolecarboxamide + Diphosphate <=> 5-Amino-4-imidazolecarboxyamide + 5-Phospho-alpha-D-ribose 1-diphosphate (R04378, EC 2.4.2.7). Catalysed by adenine phosphoribosyltransferase: G3580_01670.
Hypoxanthine => IMP. IMP + Diphosphate <=> Hypoxanthine + 5-Phospho-alpha-D-ribose 1-diphosphate (R01132, EC 2.4.2.8). Catalysed by hypoxanthine phosphoribosyltransferase: G3580_01665.
dAMP <=> dADP. ATP + dAMP <=> ADP + dADP (R01547, EC 2.7.4.3). Catalysed by adenylate kinase: adk.
dAMP <=> Deoxyadenosine. dAMP + H2O <=> Deoxyadenosine + Orthophosphate (R02088, EC 3.1.3.5). Catalysed by 5'-nucleotidase: G3580_00630; 5'/3'-nucleotidase: surE.
AMP <=> Adenine. AMP + Diphosphate <=> Adenine + 5-Phospho-alpha-D-ribose 1-diphosphate (R00190, EC 2.4.2.7). Catalysed by adenine phosphoribosyltransferase: G3580_01670.
Adenosine <=> AMP. ATP + Adenosine <=> ADP + AMP (R00185, EC 2.7.1.20). Catalysed by adenosine kinase: G3580_04740.
Adenosine <=> Adenine. Adenosine + Orthophosphate <=> Adenine + alpha-D-Ribose 1-phosphate (R01561, EC 2.4.2.1). Catalysed by purine-nucleoside/S-methyl-5'-thioadenosine phosphorylase / adenosine deaminase: pgeF; purine/pyrimidine-nucleoside phosphorylase: G3580_11645.
Xanthine => Xanthosine 5'-phosphate. Xanthosine 5'-phosphate + Diphosphate <=> Xanthine + 5-Phospho-alpha-D-ribose 1-diphosphate (R02142, EC 2.4.2.8). Catalysed by hypoxanthine phosphoribosyltransferase: G3580_01665.
Xanthosine 5'-phosphate => Xanthosine. Xanthosine 5'-phosphate + H2O <=> Xanthosine + Orthophosphate (R02719, EC 3.1.3.5). Catalysed by 5'-nucleotidase: G3580_00630; 5'/3'-nucleotidase: surE.
Xanthosine <=> Xanthine. Xanthosine + Orthophosphate <=> Xanthine + alpha-D-Ribose 1-phosphate (R02297, EC 2.4.2.1). Catalysed by purine/pyrimidine-nucleoside phosphorylase: G3580_11645.
Urea => HCO3- + Ammonia. Urea + 2 H2O <=> HCO3- + 2 Ammonia (R13420, EC 3.5.1.5). Catalysed by urease subunit alpha: ureC (G3580_07020); urease subunit beta: G3580_07025; urease subunit gamma: G3580_07030.
Oxamate => Oxalate + Ammonia. Oxamate + H2O <=> Oxalate + Ammonia (R11617, EC 3.5.1.126). Catalysed by oxamate amidohydrolase: G3580_07775.
ADP => P1,P4-Bis(5'-adenosyl)tetraphosphate. ADP + ATP <=> Orthophosphate + P1,P4-Bis(5'-adenosyl)tetraphosphate (R00126, EC 2.7.7.53). Catalysed by sulfate adenylyltransferase (ADP) / ATP adenylyltransferase: G3580_11545.
P1,P4-Bis(5'-adenosyl)tetraphosphate => ADP. P1,P4-Bis(5'-adenosyl)tetraphosphate + H2O <=> 2 ADP (R00125, EC 3.6.1.41). Catalysed by bis(5'-nucleosyl)-tetraphosphatase (symmetrical): G3580_04720.
ATP => 3',5'-Cyclic AMP. ATP <=> 3',5'-Cyclic AMP + Diphosphate (R00089, EC 4.6.1.1). Catalysed by adenylate cyclase: G3580_07500, G3580_14910, G3580_17250.
Guanine => GMP. GMP + Diphosphate <=> Guanine + 5-Phospho-alpha-D-ribose 1-diphosphate (R01229, EC 2.4.2.8). Catalysed by hypoxanthine phosphoribosyltransferase: G3580_01665.
dGTP => dGMP. dGTP + H2O <=> dGMP + Diphosphate (R01855, EC 3.6.1.-). Catalysed by XTP/dITP diphosphohydrolase: rdgB (G3580_01630).
dGMP <=> Deoxyguanosine. dGMP + H2O <=> Deoxyguanosine + Orthophosphate (R01968, EC 3.1.3.5). Catalysed by 5'-nucleotidase: G3580_00630; 5'/3'-nucleotidase: surE.
dGMP <=> dGDP. ATP + dGMP <=> ADP + dGDP (R02090, EC 2.7.4.8). Catalysed by guanylate kinase: gmk.
N6-Succino-2-amino-2'-deoxyadenylate => dZMP. N6-Succino-2-amino-2'-deoxyadenylate <=> dZMP + Fumarate (R12851, EC 4.3.2.2). Catalysed by adenylosuccinate lyase: purB.
dZMP => dZDP. dZMP + ATP <=> dZDP + ADP (R12852, EC 2.7.4.8). Catalysed by guanylate kinase: gmk.
dZDP => dZTP. dZDP + ATP <=> dZTP + ADP (R12853, EC 2.7.4.6). Catalysed by nucleoside-diphosphate kinase: ndk.
dGTP => Deoxyguanosine. dGTP + H2O <=> Deoxyguanosine + Triphosphate (R01856, EC 3.1.5.1). Catalysed by dGTPase: G3580_03560.
GTP => Guanosine 3'-diphosphate 5'-triphosphate. ATP + GTP <=> AMP + Guanosine 3'-diphosphate 5'-triphosphate (R00429, EC 2.7.6.5). Catalysed by GTP pyrophosphokinase: G3580_09340; GTP diphosphokinase / guanosine-3',5'-bis(diphosphate) 3'-diphosphatase: G3580_18625.
Guanosine 3'-diphosphate 5'-triphosphate <=> Guanosine 3',5'-bis(diphosphate). Guanosine 3'-diphosphate 5'-triphosphate + H2O <=> Guanosine 3',5'-bis(diphosphate) + Orthophosphate (R03409, EC 3.6.1.11, 3.6.1.40). Catalysed by exopolyphosphatase / guanosine-5'-triphosphate,3'-diphosphate pyrophosphatase: ppx (G3580_07530).
Guanosine 3',5'-bis(diphosphate) <=> GDP. Guanosine 3',5'-bis(diphosphate) + H2O <=> GDP + Diphosphate (R00336, EC 3.1.7.2). Catalysed by GTP diphosphokinase / guanosine-3',5'-bis(diphosphate) 3'-diphosphatase: G3580_18625.
GTP => 3',5'-Cyclic GMP. GTP <=> 3',5'-Cyclic GMP + Diphosphate (R00434, EC 4.6.1.1). Catalysed by adenylate cyclase: G3580_07500, G3580_14910, G3580_17250.
IDP <=> ITP. ATP + IDP <=> ADP + ITP (R00722, EC 2.7.4.6). Catalysed by nucleoside-diphosphate kinase: ndk.
ITP => IMP. ITP + H2O <=> IMP + Diphosphate (R00720, EC 3.6.1.66). Catalysed by XTP/dITP diphosphohydrolase: rdgB.
ADP-ribose => D-Ribose 5-phosphate. ADP-ribose + H2O <=> AMP + D-Ribose 5-phosphate (R01054, EC 3.6.1.13, 3.6.1.-). Catalysed by ADP-ribose diphosphatase: G3580_08670.
alpha-D-Ribose 1-phosphate <=> D-Ribose 5-phosphate (R01057, EC 5.4.2.2). Catalysed by phosphomannomutase / phosphoglucomutase: G3580_12220.
XTP => Xanthosine 5'-phosphate. XTP + H2O <=> Xanthosine 5'-phosphate + Diphosphate (R02720, EC 3.6.1.66). Catalysed by XTP/dITP diphosphohydrolase: rdgB.
dIDP <=> dITP. ATP + dIDP <=> ADP + dITP (R03530, EC 2.7.4.6). Catalysed by nucleoside-diphosphate kinase: ndk.
dITP => 2'-Deoxyinosine 5'-phosphate. dITP + H2O <=> 2'-Deoxyinosine 5'-phosphate + Diphosphate (R03531, EC 3.6.1.66). Catalysed by XTP/dITP diphosphohydrolase: rdgB.
3'-AMP => Adenosine. 3'-AMP + H2O <=> Adenosine + Orthophosphate (R01562, EC 3.1.3.6). Catalysed by 5'/3'-nucleotidase: surE.
Guanosine 3'-phosphate => Guanosine. Guanosine 3'-phosphate + H2O <=> Guanosine + Orthophosphate (R02148, EC 3.1.3.6). Catalysed by 5'/3'-nucleotidase: surE.
Sulfate => Adenylyl sulfate. ATP + Sulfate <=> Diphosphate + Adenylyl sulfate (R00529, EC 2.7.7.4). Catalysed by bifunctional enzyme CysN/CysC: cysN (G3580_13365); sulfate adenylyltransferase subunit 1: cysN (G3580_03110); sulfate adenylyltransferase subunit 2: cysD (G3580_03115), cysD (G3580_13370).
Adenylyl sulfate => 3'-Phosphoadenylyl sulfate. ATP + Adenylyl sulfate <=> ADP + 3'-Phosphoadenylyl sulfate (R00509, EC 2.7.1.25). Catalysed by bifunctional enzyme CysN/CysC: cysN.
Adenylyl sulfate => P1,P4-Bis(5'-adenosyl)tetraphosphate. Adenylyl sulfate + ATP <=> Sulfate + P1,P4-Bis(5'-adenosyl)tetraphosphate (R01618, EC 2.7.7.53). Catalysed by sulfate adenylyltransferase (ADP) / ATP adenylyltransferase: G3580_11545.

Modules complete in this genome:
De novo purine biosynthesis, PRPP + glutamine => IMP (M00048)
Adenine ribonucleotide biosynthesis, IMP => ADP,ATP (M00049)
Guanine ribonucleotide biosynthesis, IMP => GDP,GTP (M00050)
Deoxyribonucleotide biosynthesis, ADP/GDP/CDP/UDP => dATP/dGTP/dCTP/dUTP (M00053)
PRPP biosynthesis, ribose-5P => PRPP (M00005)
